# Xanthomonas citri pv. fuscans M12

Carbohydrate-active enzymes of this genome, by CAZy family (locus or protein name [GenBank protein]).
Taxonomy ID: 366649
Lineage: cellular organisms; Bacteria; Pseudomonadati; Pseudomonadota; Gammaproteobacteria; Lysobacterales; Lysobacteraceae; Xanthomonas; Xanthomonas citri group; Xanthomonas citri
Glycoside Hydrolases (GH) in 98 proteins; GlycosylTransferases (GT) in 50 proteins; Polysaccharide Lyases (PL) in 4 proteins; Carbohydrate Esterases (CE) in 7 proteins; Carbohydrate-Binding Modules (CBM) in 14 proteins

GH1 (1): DGN11_19205 [QWN09256.1]
GH2 (5): DGN11_16510 [QWN08796.1]; DGN11_07910 [QWN07369.1]; DGN11_21765 [QWN09668.1]; DGN11_03815 [QWN06684.1]; DGN11_16925 [QWN08869.1]
GH3 (6): DGN11_16365 [QWN08769.1]; DGN11_14020 [QWN08379.1]; DGN11_21670 [QWN09655.1]; DGN11_07905 [QWN07368.1]; DGN11_19830 [QWN09362.1]; DGN11_15760 [QWN10028.1]
GH4 (1): DGN11_07875 [QWN07365.1]
GH5 (5): DGN11_00175 [QWN06112.1]; DGN11_14000 [QWN08376.1]; DGN11_00160 [QWN06110.1]; DGN11_01765 [QWN06363.1]; DGN11_00165 [QWN06111.1]
GH5+CBM2 (1): DGN11_03325 [QWN06601.1]
GH8 (1): DGN11_18005 [QWN09055.1]
GH9 (1): DGN11_10655 [QWN07833.1]
GH10 (2): DGN11_21760 [QWN09667.1]; DGN11_21785 [QWN09671.1]
GH12 (1): DGN11_17960 [QWN09046.1]
GH13 (6): DGN11_04290 [QWN06767.1]; DGN11_00550 [QWN06168.1]; DGN11_17880 [QWN09034.1]; DGN11_00545 (TreS) [QWN06167.1]; DGN11_02220 (TreY) [QWN06438.1]; DGN11_10195 [QWN07762.1]
GH15 (3): DGN11_20825 [QWN09522.1]; DGN11_06525 [QWN07144.1]; DGN11_07215 [QWN07255.1]
GH16 (1): DGN11_16650 [QWN08821.1]
GH18 (1): DGN11_07920 [QWN07370.1]
GH19 (2): DGN11_05800 [QWN07022.1]; DGN11_10160 [QWN07757.1]
GH23 (3): DGN11_18255 [QWN09097.1]; DGN11_12790 [QWN08181.1]; DGN11_22820 [QWN10179.1]
GH23+CBM50 (2): DGN11_09720 [QWN07678.1]; DGN11_05950 [QWN07047.1]
GH28 (2): DGN11_12460 [QWN08128.1]; DGN11_03575 [QWN06644.1]
GH29 (2): DGN11_16520 [QWN08798.1]; DGN11_07925 [QWN07371.1]
GH30 (1): DGN11_06520 [QWN07143.1]
GH31 (1): DGN11_14125 [QWN09993.1]
GH33 (1): DGN11_07835 [QWN07357.1]
GH35 (3): DGN11_07860 [QWN07362.1]; DGN11_14130 [QWN09994.1]; DGN11_10525 [QWN07816.1]
GH37 (1): DGN11_03270 (TreA) [QWN06596.1]
GH39 (1): DGN11_20695 [QWN09500.1]
GH43 (2): DGN11_21805 [QWN09675.1]; DGN11_10570 [QWN07822.1]
GH43+CBM91 (2): DGN11_00495 [QWN06158.1]; DGN11_21665 [QWN10118.1]
GH51 (1): DGN11_16645 [QWN08820.1]
GH53 (2): DGN11_02985 [QWN06557.1]; DGN11_16505 [QWN08795.1]
GH67 (1): DGN11_21650 [QWN09652.1]
GH73 (1): DGN11_10885 (FlgJ) [QWN07866.1]
GH74 (1): DGN11_14140 [QWN08395.1]
GH77 (1): DGN11_02215 [QWN06437.1]
GH84 (1): DGN11_20140 [QWN09410.1]
GH92 (3): DGN11_06540 [QWN07146.1]; DGN11_07865 [QWN07363.1]; DGN11_22485 [QWN09774.1]
GH94 (1): DGN11_21450 [QWN09622.1]
GH95 (2): DGN11_14120 [QWN08394.1]; DGN11_12315 [QWN08101.1]
GH97 (2): DGN11_16930 [QWN08870.1]; DGN11_03085 [QWN09848.1]
GH98+CBM35 (1): DGN11_04410 [QWN06786.1]
GH103 (3): DGN11_03580 (MltB) [QWN06645.1]; DGN11_21980 [QWN09699.1]; DGN11_23075 [QWN10210.1]
GH108 (1): DGN11_15015 [QWN08536.1]
GH113 (1): DGN11_18040 [QWN09060.1]
GH115 (1): DGN11_21445 [QWN09621.1]
GH121 (1): DGN11_10565 [QWN09945.1]
GH125 (1): DGN11_07870 [QWN07364.1]
GH144 (1): DGN11_12155 [QWN08074.1]
GH146 (1): DGN11_10585 [QWN07824.1]
GH158 (1): DGN11_04255 [QWN06760.1]
GH186 (1): DGN11_21915 [QWN10121.1]
GHnc (5): DGN11_10120 [QWN07749.1]; DGN11_02155 [QWN06428.1]; DGN11_18635 [QWN09161.1]; DGN11_06245 (MltG) [QWN07100.1]; DGN11_03585 [QWN06646.1]
GT1 (2): DGN11_20095 [QWN09404.1]; DGN11_10345 [QWN07787.1]
GT2 (15): DGN11_18015 [QWN09056.1]; DGN11_08085 [QWN07398.1]; DGN11_19050 [QWN10070.1]; DGN11_20855 [QWN09528.1]; DGN11_18050 [QWN09062.1]; DGN11_13915 (PgaC) [QWN08364.1]; DGN11_10335 [QWN07785.1]; DGN11_20035 [QWN09395.1]; DGN11_06180 [QWN07088.1]; DGN11_19490 [QWN09304.1]; DGN11_11620 [QWN07985.1]; DGN11_18060 [QWN09063.1]; DGN11_18390 [QWN09121.1]; DGN11_03360 [QWN06605.1]; DGN11_14545 [QWN08464.1]
GT2+GT2 (1): DGN11_13125 [QWN08239.1]
GT2+GTnc (1): DGN11_07735 [QWN07337.1]
GT4 (6): DGN11_14510 [QWN08457.1]; DGN11_10280 [QWN07776.1]; DGN11_05550 [QWN06981.1]; DGN11_17755 [QWN09010.1]; DGN11_14515 [QWN08458.1]; DGN11_19195 [QWN09254.1]
GT4+GT4 (2): DGN11_18430 [QWN09127.1]; DGN11_18450 [QWN09130.1]
GT5 (1): DGN11_02200 [QWN06434.1]
GT9 (1): DGN11_05990 [QWN07054.1]
GT19 (1): DGN11_15955 [QWN08696.1]
GT20 (1): DGN11_07210 (OtsA) [QWN07254.1]
GT26 (1): DGN11_10305 [QWN09940.1]
GT28 (1): DGN11_04190 (MurG) [QWN06747.1]
GT30 (1): DGN11_17740 [QWN09007.1]
GT32 (1): DGN11_10680 [QWN07836.1]
GT41 (1): DGN11_05060 [QWN06898.1]
GT51 (4): DGN11_06335 (PbpC) [QWN07114.1]; DGN11_07740 (MrcB) [QWN07338.1]; DGN11_08080 [QWN07397.1]; DGN11_17295 [QWN08932.1]
GT70 (1): DGN11_10295 [QWN07779.1]
GT94 (1): DGN11_10285 [QWN07777.1]
GT119 (2): DGN11_04185 (FtsW) [QWN06746.1]; DGN11_03570 [QWN06643.1]
GT121 (2): DGN11_19495 [QWN09305.1]; DGN11_17750 [QWN09009.1]
GTnc (3): DGN11_03945 [QWN06705.1]; DGN11_18090 [QWN09069.1]; DGN11_18405 [QWN09124.1]
PL1 (2): DGN11_18260 [QWN09098.1]; DGN11_12450 [QWN08127.1]
PL4 (1): DGN11_17955 [QWN09045.1]
PL9 (1): DGN11_22725 [QWN10154.1]
CE4 (1): DGN11_01490 (PuuE) [QWN06320.1]
CE4+GH153 (1): DGN11_13910 (PgaB) [QWN08363.1]
CE9 (1): DGN11_03850 (NagA) [QWN06690.1]
CE11 (1): DGN11_04220 [QWN06753.1]
CE12 (1): DGN11_00460 [QWN06153.1]
CE20 (2): DGN11_21655 [QWN09653.1]; DGN11_14135 [QWN09995.1]
CBM48+GH13 (5): DGN11_02205 [QWN06435.1]; DGN11_07050 (GlgX) [QWN07230.1]; DGN11_02230 (GlgX) [QWN06440.1]; DGN11_00540 [QWN06166.1]; DGN11_02210 (TreZ) [QWN06436.1]
CBM50 (3): DGN11_14360 [QWN08432.1]; DGN11_19520 [QWN09310.1]; DGN11_19700 [QWN09341.1]